Pathway: Valine, leucine and isoleucine degradation - Mycobacterium kubicae
KEGG pathway mku00280
Organism: Mycobacterium kubicae (Prokaryotes > Bacteria > Actinomycetota > Mycobacterium)
The steps and any description are KEGG's general ones. This genome's genes are matched to them by orthology.
Class: Metabolism > Amino acid metabolism

## Propanoyl-CoA metabolism, propanoyl-CoA => succinyl-CoA (module M00741, complete in this genome)
Step 1: Propanoyl-CoA => (S)-Methylmalonyl-CoA. ATP + Propanoyl-CoA + HCO3- <=> ADP + Orthophosphate + (S)-Methylmalonyl-CoA (R01859, EC 6.4.1.3). Catalysed by acetyl-CoA/propionyl-CoA/long-chain acyl-CoA carboxylase, biotin carboxylase, biotin carboxyl carrier protein: I2456_06325; acetyl-CoA/propionyl-CoA carboxylase carboxyl transferase subunit: I2456_16065; propionyl-CoA/long-chain acyl-CoA carboxylase carboxyl transferase subunit: I2456_06355; acyl-CoA carboxylase epsilon subunit: I2456_06350.
Step 2: (S)-Methylmalonyl-CoA <=> (R)-Methylmalonyl-CoA. (R)-Methylmalonyl-CoA <=> (S)-Methylmalonyl-CoA (R02765, EC 5.1.99.1). Catalysed by methylmalonyl-CoA/ethylmalonyl-CoA epimerase: mce (I2456_19280).
Step 3: (R)-Methylmalonyl-CoA <=> Succinyl-CoA (R00833, EC 5.4.99.2). Catalysed by methylmalonyl-CoA mutase: mutA (I2456_11410), scpA (I2456_11415); methylmalonyl-CoA mutase, N-terminal domain: I2456_22970; methylmalonyl-CoA mutase, C-terminal domain: I2456_22965.

## Leucine degradation, leucine => acetoacetate + acetyl-CoA (module M00036, partly present)
Step 1: L-Leucine <=> 4-Methyl-2-oxopentanoate. L-Leucine + 2-Oxoglutarate <=> 4-Methyl-2-oxopentanoate + L-Glutamate (R01090, EC 2.6.1.42). Catalysed by branched-chain amino acid aminotransferase: I2456_15700.
Step 2: 4-Methyl-2-oxopentanoate + Enzyme N6-(lipoyl)lysine => [Dihydrolipoyllysine-residue (2-methylpropanoyl)transferase] S-(3-methylbutanoyl)dihydrolipoyllysine. Reaction R07601 then R07602. No gene is listed for this step.
Step 3: [Dihydrolipoyllysine-residue (2-methylpropanoyl)transferase] S-(3-methylbutanoyl)dihydrolipoyllysine => 3-Methylbutanoyl-CoA + Enzyme N6-(dihydrolipoyl)lysine. Reaction R04097. No gene is listed for this step.
Step 4: Enzyme N6-(dihydrolipoyl)lysine => Enzyme N6-(lipoyl)lysine. Enzyme N6-(dihydrolipoyl)lysine + NAD+ <=> Enzyme N6-(lipoyl)lysine + NADH + H+ (R07618, EC 1.8.1.4). Catalysed by dihydrolipoyl dehydrogenase: lpdA (I2456_04070).
Step 5: From the product of step 3: 3-Methylbutanoyl-CoA => 3-Methylcrotonyl-CoA. 3-Methylbutanoyl-CoA + FAD <=> 3-Methylcrotonyl-CoA + FADH2 (R04095, EC 1.3.8.7). Catalysed by acyl-CoA dehydrogenase: I2456_00240, I2456_01275, I2456_01880, I2456_02100, I2456_02770, I2456_07535, I2456_07625, I2456_21610, I2456_22560, I2456_22620, I2456_23440, I2456_24110, I2456_27070.
Step 6: 3-Methylcrotonyl-CoA => 3-Methylglutaconyl-CoA. ATP + 3-Methylcrotonyl-CoA + HCO3- <=> ADP + Orthophosphate + 3-Methylglutaconyl-CoA (R04138, EC 6.4.1.4). Catalysed by 3-methylcrotonyl-CoA carboxylase alpha subunit: I2456_18490; 3-methylcrotonyl-CoA carboxylase beta subunit: I2456_18495.
Step 7: 3-Methylglutaconyl-CoA <=> (S)-3-Hydroxy-3-methylglutaryl-CoA. Reaction R02085. No gene is listed for this step.
Step 8: (S)-3-Hydroxy-3-methylglutaryl-CoA => Acetoacetate. (S)-3-Hydroxy-3-methylglutaryl-CoA <=> Acetyl-CoA + Acetoacetate (R01360, EC 4.1.3.4). Catalysed by hydroxymethylglutaryl-CoA lyase: I2456_07545.

## Further reactions
* (S)-2-Methylbutanoyl-CoA => 2-Methylbut-2-enoyl-CoA. (S)-2-Methylbutanoyl-CoA + Acceptor <=> 2-Methylbut-2-enoyl-CoA + Reduced acceptor (R03172, EC 1.3.8.5, 1.3.8.7). Catalysed by acyl-CoA dehydrogenase: I2456_00240, I2456_01275, I2456_01880, I2456_02100, I2456_02770, I2456_07535, I2456_07625, I2456_21610, I2456_22560, I2456_22620, I2456_23440, I2456_24110, I2456_27070; short-chain 2-methylacyl-CoA dehydrogenase: I2456_18485.
* 2-Methylbut-2-enoyl-CoA => (2S,3S)-3-Hydroxy-2-methylbutanoyl-CoA. (2S,3S)-3-Hydroxy-2-methylbutanoyl-CoA <=> 2-Methylbut-2-enoyl-CoA + H2O (R04204, EC 4.2.1.17). Catalysed by enoyl-CoA hydratase: I2456_20785, I2456_18465, I2456_11240, I2456_08380; 3-hydroxyacyl-CoA dehydrogenase / enoyl-CoA hydratase / 3-hydroxybutyryl-CoA epimerase: I2456_22255.
* (2S,3S)-3-Hydroxy-2-methylbutanoyl-CoA <=> 2-Methylacetoacetyl-CoA. (2S,3S)-3-Hydroxy-2-methylbutanoyl-CoA + NAD+ <=> 2-Methylacetoacetyl-CoA + NADH + H+ (R04203, EC 1.1.1.35). Catalysed by 3-hydroxyacyl-CoA dehydrogenase / enoyl-CoA hydratase / 3-hydroxybutyryl-CoA epimerase: I2456_22255.
* 2-Methylacetoacetyl-CoA => Propanoyl-CoA + Acetyl-CoA. Propanoyl-CoA + Acetyl-CoA <=> CoA + 2-Methylacetoacetyl-CoA (R00927, EC 2.3.1.16). Catalysed by acetyl-CoA acyltransferase: I2456_22915, I2456_06750, I2456_09480, I2456_20320, I2456_22615, I2456_23455, I2456_25555, I2456_25610.
* Acetyl-CoA <=> Acetoacetyl-CoA. 2 Acetyl-CoA <=> CoA + Acetoacetyl-CoA (R00238, EC 2.3.1.16, 2.3.1.9). Catalysed by acetyl-CoA C-acetyltransferase: I2456_22915, I2456_02865, I2456_13540, I2456_19125, I2456_19275, I2456_20770, I2456_21700, I2456_21955, I2456_22260, I2456_23775, I2456_25430, I2456_25555, I2456_25610; acetyl-CoA acyltransferase: I2456_22915, I2456_06750, I2456_09480, I2456_20320, I2456_22615, I2456_23455, I2456_25555, I2456_25610.
* 2-Methylpropanoyl-CoA => 2-Methylprop-2-enoyl-CoA. 2-Methylpropanoyl-CoA + Acceptor <=> 2-Methylprop-2-enoyl-CoA + Reduced acceptor (R02661, EC 1.3.8.5, 1.3.8.7). Catalysed by acyl-CoA dehydrogenase: I2456_00240, I2456_01275, I2456_01880, I2456_02100, I2456_02770, I2456_07535, I2456_07625, I2456_21610, I2456_22560, I2456_22620, I2456_23440, I2456_24110, I2456_27070; short-chain 2-methylacyl-CoA dehydrogenase: I2456_18485.
* 2-Methylprop-2-enoyl-CoA => (S)-3-Hydroxyisobutyryl-CoA. 2-Methylprop-2-enoyl-CoA + H2O <=> (S)-3-Hydroxyisobutyryl-CoA (R04224, EC 4.2.1.17). Catalysed by enoyl-CoA hydratase: I2456_20785, I2456_18465, I2456_11240, I2456_08380; 3-hydroxyacyl-CoA dehydrogenase / enoyl-CoA hydratase / 3-hydroxybutyryl-CoA epimerase: I2456_22255.
* (S)-3-Hydroxyisobutyrate <=> (S)-Methylmalonate semialdehyde. (S)-3-Hydroxyisobutyrate + NAD+ <=> (S)-Methylmalonate semialdehyde + NADH + H+ (R05066, EC 1.1.1.31). Catalysed by 3-hydroxyisobutyrate dehydrogenase: mmsB (I2456_05505).
* (S)-Methylmalonate semialdehyde => Methylmalonate. (S)-Methylmalonate semialdehyde + NAD+ + H2O <=> Methylmalonate + NADH + H+ (R03869, EC 1.2.1.3). Catalysed by aldehyde dehydrogenase (NAD+): I2456_02065, I2456_02725, I2456_11680, I2456_18660, I2456_20000, I2456_20335, I2456_22450, I2456_25105.
* 3-Methylcrotonyl-CoA <=> 3-Hydroxyisovaleryl-CoA. 3-Hydroxyisovaleryl-CoA <=> 3-Methylcrotonyl-CoA + H2O (R04137, EC 4.2.1.17). Catalysed by enoyl-CoA hydratase: I2456_20785, I2456_18465, I2456_11240, I2456_08380; 3-hydroxyacyl-CoA dehydrogenase / enoyl-CoA hydratase / 3-hydroxybutyryl-CoA epimerase: I2456_22255.
* Acetoacetate <=> Acetoacetyl-CoA. Succinyl-CoA + Acetoacetate <=> Succinate + Acetoacetyl-CoA (R00410, EC 2.8.3.5). Catalysed by 3-oxoacid CoA-transferase subunit A: I2456_18505; 3-oxoacid CoA-transferase subunit B: I2456_18500.
* L-Valine <=> 3-Methyl-2-oxobutanoic acid. L-Valine + 2-Oxoglutarate <=> 3-Methyl-2-oxobutanoic acid + L-Glutamate (R01214, EC 2.6.1.42). Catalysed by branched-chain amino acid aminotransferase: I2456_15700.
* 2-Methyl-3-oxopropanoate => Propanoyl-CoA. 2-Methyl-3-oxopropanoate + CoA + NAD+ <=> Propanoyl-CoA + CO2 + NADH + H+ (R00922, EC 1.2.1.27). Catalysed by malonate-semialdehyde dehydrogenase (acetylating) / methylmalonate-semialdehyde dehydrogenase: I2456_05515.
* L-Isoleucine <=> (S)-3-Methyl-2-oxopentanoic acid. L-Isoleucine + 2-Oxoglutarate <=> (S)-3-Methyl-2-oxopentanoic acid + L-Glutamate (R02199, EC 2.6.1.42). Catalysed by branched-chain amino acid aminotransferase: I2456_15700.
* L-3-Aminoisobutanoate <=> (S)-Methylmalonate semialdehyde. L-3-Aminoisobutanoate + 2-Oxoglutarate <=> (S)-Methylmalonate semialdehyde + L-Glutamate (R04188, EC 2.6.1.22). Catalysed by 4-aminobutyrate aminotransferase / (S)-3-amino-2-methylpropionate transaminase / 5-aminovalerate transaminase: gabT (I2456_10415).

## Modules complete in this genome
* Propanoyl-CoA metabolism, propanoyl-CoA => succinyl-CoA (M00741)
